Pathway: Glyoxylate and dicarboxylate metabolism - Streptococcus australis
KEGG pathway saup00630
Organism: Streptococcus australis (Prokaryotes > Bacteria > Bacilli > Streptococcus)
The steps and any description are KEGG's general ones. This genome's genes are matched to them by orthology.
Class: Metabolism > Carbohydrate metabolism

Reactions
- 2-Phosphoglycolate => Glycolate. 2-Phosphoglycolate + H2O <=> Glycolate + Orthophosphate (R01334, EC 3.1.3.18). Catalysed by phosphoglycolate phosphatase: gph_1 (NCTC3168_00796).
- Glycine => L-Serine. 5,10-Methylenetetrahydrofolate + Glycine + H2O <=> Tetrahydrofolate + L-Serine (R00945, EC 2.1.2.1). Catalysed by glycine hydroxymethyltransferase: glyA (NCTC3168_01676).
- Glycine => Ammonia. Glycine + Tetrahydrofolate + NAD+ <=> 5,10-Methylenetetrahydrofolate + Ammonia + CO2 + NADH + H+ (R01221, EC 1.4.1.27). Catalysed by dihydrolipoyl dehydrogenase: acoL (NCTC3168_01715).
- L-Glutamate => L-Glutamine. ATP + L-Glutamate + Ammonia <=> ADP + Orthophosphate + L-Glutamine (R00253, EC 6.3.1.2). Catalysed by glutamine synthetase: glnA (NCTC3168_00983).
- D-Glycerate => 2-Phospho-D-glycerate. D-Glycerate + ATP <=> 2-Phospho-D-glycerate + ADP (R08572, EC 2.7.1.165). Catalysed by glycerate 2-kinase: glxK (NCTC3168_01388).
